Organism: Botrimarina hoheduenensis. Proteins placed by automatic annotation (unreviewed entries).

Sub-pathway: glycine from L-serine
Step 1 of 1: glycine hydroxymethyltransferase (EC 2.1.2.1). Genes: glyA (Pla111_15070, A0A5C5W8Q9)
  (6R)-5,10-methylene-5,6,7,8-tetrahydrofolate + glycine + H2O = (6S)-5,6,7,8-tetrahydrofolate + L-serine [RHEA:15481]

Pathway: glycine biosynthesis (amino-acid biosynthesis) in Botrimarina hoheduenensis.
